# beta-Alanine metabolism - Diaphorobacter aerolatus
KEGG pathway daer00410
Organism: Diaphorobacter aerolatus (Prokaryotes > Bacteria > Betaproteobacteria > Diaphorobacter)
Derived from the reference map by orthology, which does not show that the pathway is active here.
Class: Metabolism > Metabolism of other amino acids

Reactions
- Propenoyl-CoA <=> 3-Hydroxypropionyl-CoA. 3-Hydroxypropionyl-CoA <=> Propenoyl-CoA + H2O (R03045, EC 4.2.1.17). Catalysed by enoyl-CoA hydratase: H9K75_16565; 3-hydroxyacyl-CoA dehydrogenase / enoyl-CoA hydratase / 3-hydroxybutyryl-CoA epimerase: H9K75_21905.
- 3-Oxopropanoate => Acetyl-CoA. 3-Oxopropanoate + CoA + NAD+ <=> Acetyl-CoA + CO2 + NADH + H+ (R00705, EC 1.2.1.18, 1.2.1.27). Catalysed by malonate-semialdehyde dehydrogenase (acetylating) / methylmalonate-semialdehyde dehydrogenase: H9K75_01820.
- 3-Oxopropanoate => Acetyl-CoA. 3-Oxopropanoate + CoA + NADP+ <=> Acetyl-CoA + CO2 + NADPH + H+ (R00706, EC 1.2.1.18). Catalysed by malonate-semialdehyde dehydrogenase (acetylating) / methylmalonate-semialdehyde dehydrogenase: H9K75_01820.
- beta-Alanine <=> 3-Oxopropanoate. beta-Alanine + 2-Oxoglutarate <=> 3-Oxopropanoate + L-Glutamate (R00908, EC 2.6.1.19). Catalysed by 4-aminobutyrate aminotransferase / (S)-3-amino-2-methylpropionate transaminase / 5-aminovalerate transaminase: H9K75_12460.
- beta-Alanine => Pantothenate. ATP + (R)-Pantoate + beta-Alanine <=> AMP + Diphosphate + Pantothenate (R02473, EC 6.3.2.1). Catalysed by pantoate--beta-alanine ligase: H9K75_17190.
- Malonyl-CoA => Acetyl-CoA. Malonyl-CoA <=> Acetyl-CoA + CO2 (R00233, EC 4.1.1.9). Catalysed by malonyl-CoA decarboxylase: H9K75_20430.
- 3-Ureidopropionate <=> beta-Alanine. 3-Ureidopropionate + H2O <=> beta-Alanine + CO2 + Ammonia (R00905, EC 3.5.1.6). Catalysed by beta-ureidopropionase / N-carbamoyl-L-amino-acid hydrolase: uraD (H9K75_06840).
- 3-Aminopropanal => beta-Alanine. 3-Aminopropanal + NAD+ + H2O <=> beta-Alanine + NADH + H+ (R00904, EC 1.2.1.3). Catalysed by aldehyde dehydrogenase (NAD+): H9K75_03460.
- 4-Aminobutyraldehyde => 4-Aminobutanoate. 4-Aminobutyraldehyde + NAD+ + H2O <=> 4-Aminobutanoate + NADH + H+ (R02549, EC 1.2.1.3). Catalysed by aldehyde dehydrogenase (NAD+): H9K75_03460.
